# Protein homeostasis > ubiquitin-proteasome system > ubiquitin-fold protein conjugation > Cullin-based ubiquitylation complexes > CUL4-DDB1 E3 ubiquitin ligase complexes > substrate adaptor activities > COP1-SPA substrate adaptor subcomplex

Organism: Trifolium pratense
Source: MapMan bin assignment (PLAZA 5.0)

Protein homeostasis > ubiquitin-proteasome system > ubiquitin-fold protein conjugation > Cullin-based ubiquitylation complexes > CUL4-DDB1 E3 ubiquitin ligase complexes > substrate adaptor activities > COP1-SPA substrate adaptor subcomplex > component COP1 (1):
TPR.G25638

Protein homeostasis > ubiquitin-proteasome system > ubiquitin-fold protein conjugation > Cullin-based ubiquitylation complexes > CUL4-DDB1 E3 ubiquitin ligase complexes > substrate adaptor activities > COP1-SPA substrate adaptor subcomplex > regulator component SPA (2):
- TPR.G38971
- TPR.G6705

Identifier: 19.2.2.8.3.4.4
Parent bin: Protein homeostasis > ubiquitin-proteasome system > ubiquitin-fold protein conjugation > Cullin-based ubiquitylation complexes > CUL4-DDB1 E3 ubiquitin ligase complexes > substrate adaptor activities
Child terms with annotated genes: Protein homeostasis > ubiquitin-proteasome system > ubiquitin-fold protein conjugation > Cullin-based ubiquitylation complexes > CUL4-DDB1 E3 ubiquitin ligase complexes > substrate adaptor activities > COP1-SPA substrate adaptor subcomplex > component COP1 (1); Protein homeostasis > ubiquitin-proteasome system > ubiquitin-fold protein conjugation > Cullin-based ubiquitylation complexes > CUL4-DDB1 E3 ubiquitin ligase complexes > substrate adaptor activities > COP1-SPA substrate adaptor subcomplex > regulator component SPA (2)
